# Pantothenate and CoA biosynthesis - Brucella anthropi OAB
KEGG pathway oah00770
Organism: Brucella anthropi OAB (Prokaryotes > Bacteria > Alphaproteobacteria > Brucella)
Genes are placed on KEGG's reference pathway by orthology. The organism may not use every step.
Class: Metabolism > Metabolism of cofactors and vitamins

[Coenzyme A biosynthesis, pantothenate => CoA (module M00120, complete in this genome)]
1. Pantothenate => D-4'-Phosphopantothenate. ATP + Pantothenate <=> ADP + D-4'-Phosphopantothenate (R03018, EC 2.7.1.33). Catalysed by type I pantothenate kinase: coaA (DR92_369).
2. D-4'-Phosphopantothenate => (R)-4'-Phosphopantothenoyl-L-cysteine. CTP + D-4'-Phosphopantothenate + L-Cysteine <=> CMP + Diphosphate + (R)-4'-Phosphopantothenoyl-L-cysteine (R04231, EC 6.3.2.5). Catalysed by phosphopantothenoylcysteine decarboxylase / phosphopantothenate---cysteine ligase: coaBC (DR92_882).
3. (R)-4'-Phosphopantothenoyl-L-cysteine => Pantetheine 4'-phosphate. (R)-4'-Phosphopantothenoyl-L-cysteine <=> Pantetheine 4'-phosphate + CO2 (R03269, EC 4.1.1.36). Catalysed by phosphopantothenoylcysteine decarboxylase / phosphopantothenate---cysteine ligase: coaBC.
4. Pantetheine 4'-phosphate <=> Dephospho-CoA. ATP + Pantetheine 4'-phosphate <=> Diphosphate + Dephospho-CoA (R03035, EC 2.7.7.3). Catalysed by pantetheine-phosphate adenylyltransferase: coaD (DR92_1683).
5. Dephospho-CoA => CoA. ATP + Dephospho-CoA <=> ADP + CoA (R00130, EC 2.7.1.24). Catalysed by dephospho-CoA kinase: coaE (DR92_387).

[Pyrimidine degradation, uracil => beta-alanine, thymine => 3-aminoisobutanoate (module M00046, complete in this genome)]
1. Uracil <=> 5,6-Dihydrouracil. 5,6-Dihydrouracil + NAD+ <=> Uracil + NADH + H+ (R00977, EC 1.3.1.1). Catalysed by dihydropyrimidine dehydrogenase (NAD+) subunit PreT: DR92_2574; dihydropyrimidine dehydrogenase (NAD+) subunit PreA: DR92_2575.
2. 5,6-Dihydrouracil => 3-Ureidopropionate. 5,6-Dihydrouracil + H2O <=> 3-Ureidopropionate (R02269, EC 3.5.2.2). Catalysed by dihydropyrimidinase: hydA (DR92_2593).
3. 3-Ureidopropionate => beta-Alanine. 3-Ureidopropionate + H2O <=> beta-Alanine + CO2 + Ammonia (R00905, EC 3.5.1.6). Catalysed by beta-ureidopropionase / N-carbamoyl-L-amino-acid hydrolase: DR92_2592.
4. New starting compound: Thymine => (R)-5,6-Dihydrothymine. (R)-5,6-Dihydrothymine + NAD+ <=> Thymine + NADH + H+ (R11026, EC 1.3.1.1). Catalysed by dihydropyrimidine dehydrogenase (NAD+) subunit PreT: DR92_2574; dihydropyrimidine dehydrogenase (NAD+) subunit PreA: DR92_2575.
5. (R)-5,6-Dihydrothymine => (R)-3-Ureidoisobutyrate. (R)-5,6-Dihydrothymine + H2O <=> (R)-3-Ureidoisobutyrate (R03055, EC 3.5.2.2). Catalysed by dihydropyrimidinase: hydA.
6. (R)-3-Ureidoisobutyrate => (R)-3-Amino-2-methylpropanoate. (R)-3-Ureidoisobutyrate + H2O <=> (R)-3-Amino-2-methylpropanoate + CO2 + Ammonia (R04666, EC 3.5.1.6). Catalysed by beta-ureidopropionase / N-carbamoyl-L-amino-acid hydrolase: DR92_2592.

[Pantothenate biosynthesis, valine/L-aspartate => pantothenate (module M00119, partly present)]
1. L-Valine <=> 3-Methyl-2-oxobutanoic acid. L-Valine + 2-Oxoglutarate <=> 3-Methyl-2-oxobutanoic acid + L-Glutamate (R01214, EC 2.6.1.42). Catalysed by branched-chain amino acid aminotransferase: ilvE (DR92_1131), DR92_2720.
2. 3-Methyl-2-oxobutanoic acid => 2-Dehydropantoate. 5,10-Methylenetetrahydrofolate + 3-Methyl-2-oxobutanoic acid + H2O <=> Tetrahydrofolate + 2-Dehydropantoate (R01226, EC 2.1.2.11). Catalysed by 3-methyl-2-oxobutanoate hydroxymethyltransferase: panB (DR92_2513).
3. 2-Dehydropantoate <=> (R)-Pantoate. Reaction R02472. No gene is listed for this step.
4. New starting compound: L-Aspartate => beta-Alanine. Reaction R00489. No gene is listed for this step.
5. (R)-Pantoate + beta-Alanine => Pantothenate. ATP + (R)-Pantoate + beta-Alanine <=> AMP + Diphosphate + Pantothenate (R02473, EC 6.3.2.1). Catalysed by pantoate--beta-alanine ligase: panC (DR92_2514).

[Further reactions]
- 3-Aminopropanal => beta-Alanine. 3-Aminopropanal + NAD+ + H2O <=> beta-Alanine + NADH + H+ (R00904, EC 1.2.1.3). Catalysed by aldehyde dehydrogenase (NAD+): aldA (DR92_2710), DR92_848, DR92_3672.
- Pantetheine 4'-phosphate <=> Dephospho-CoA. Dephospho-CoA + H2O <=> Pantetheine 4'-phosphate + AMP (R03036, EC 3.6.1.9). Catalysed by nucleoside triphosphate diphosphatase: DR92_1646.
- CoA + Apo-[acyl-carrier protein] => Acyl-carrier protein + Adenosine 3',5'-bisphosphate. CoA + Apo-[acyl-carrier protein] <=> Adenosine 3',5'-bisphosphate + Acyl-carrier protein (R01625, EC 2.7.8.7). Catalysed by holo-[acyl-carrier protein] synthase: acpS (DR92_2106).
- Pyruvate => (S)-2-Acetolactate. (S)-2-Acetolactate + CO2 <=> 2 Pyruvate (R00226, EC 2.2.1.6). Catalysed by acetolactate synthase I/II/III large subunit: DR92_4172, DR92_976, ilvB (DR92_1290); acetolactate synthase I/III small subunit: ilvN (DR92_1291).
- (S)-2-Acetolactate => (R)-2,3-Dihydroxy-3-methylbutanoate. (R)-2,3-Dihydroxy-3-methylbutanoate + NADP+ <=> (S)-2-Acetolactate + NADPH + H+ (R04439, EC 1.1.1.86). Catalysed by ketol-acid reductoisomerase: ilvC (DR92_1299).
- (R)-2,3-Dihydroxy-3-methylbutanoate => 3-Methyl-2-oxobutanoic acid. (R)-2,3-Dihydroxy-3-methylbutanoate <=> 3-Methyl-2-oxobutanoic acid + H2O (R04441, EC 4.2.1.9). Catalysed by dihydroxy-acid dehydratase: ilvD (DR92_135).
- Pantetheine => Pantetheine 4'-phosphate. ATP + Pantetheine <=> ADP + Pantetheine 4'-phosphate (R02971, EC 2.7.1.33). Catalysed by type I pantothenate kinase: coaA.
- N-((R)-Pantothenoyl)-L-cysteine => (R)-4'-Phosphopantothenoyl-L-cysteine. ATP + N-((R)-Pantothenoyl)-L-cysteine <=> ADP + (R)-4'-Phosphopantothenoyl-L-cysteine (R04391, EC 2.7.1.33). Catalysed by type I pantothenate kinase: coaA.

[Compounds on the reference map, across all species]
CoA; Pyruvate; L-Aspartate; Adenosine 3',5'-bisphosphate; L-Cysteine; beta-Alanine; Uracil; 3-Methyl-2-oxobutanoic acid; L-Valine; Acyl-carrier protein; 5,6-Dihydrouracil; (R)-Pantoate; Spermine; Pantetheine; Pantothenate; Dephospho-CoA; 2-Dehydropantoate; (R)-4-Dehydropantoate; (R)-3,3-Dimethylmalate; Pantetheine 4'-phosphate; 3-Ureidopropionate; D-4'-Phosphopantothenate; Apo-[acyl-carrier protein]; N-((R)-Pantothenoyl)-L-cysteine; (R)-2,3-Dihydroxy-3-methylbutanoate; (R)-4'-Phosphopantothenoyl-L-cysteine; 3-Aminopropanal; Pantothenol; (S)-2-Acetolactate; (R)-4-Phosphopantoate

[Modules complete in this genome]
- Valine/isoleucine biosynthesis, pyruvate => valine / 2-oxobutanoate => isoleucine (M00019)
- Pyrimidine degradation, uracil => beta-alanine, thymine => 3-aminoisobutanoate (M00046)
- Coenzyme A biosynthesis, pantothenate => CoA (M00120)

[Related pathways]
- Glycolysis / Gluconeogenesis; Pyrimidine metabolism; Alanine, aspartate and glutamate metabolism; Cysteine and methionine metabolism; Arginine and proline metabolism; beta-Alanine metabolism; Propanoate metabolism
